# Xylella fastidiosa subsp. multiplex Red Oak 8

Carbohydrate-active enzymes of this genome, by CAZy family (locus or protein name [GenBank protein]).
Taxonomy ID: 644357
Lineage: cellular organisms; Bacteria; Pseudomonadati; Pseudomonadota; Gammaproteobacteria; Lysobacterales; Lysobacteraceae; Xylella; Xylella fastidiosa
Glycoside Hydrolases (GH) in 27 proteins; GlycosylTransferases (GT) in 28 proteins; Carbohydrate Esterases (CE) in 2 proteins; Carbohydrate-Binding Modules (CBM) in 4 proteins

GH2
  LZ751_09425 [UIT45399.1]
GH3
  LZ751_07160 (NagZ) [UIT45001.1]
  LZ751_09430 [UIT45400.1]
  LZ751_08475 (BglX) [UIT45231.1]
  LZ751_04435 [UIT46426.1]
GH5
  LZ751_10605 [UIT45599.1]
GH5+CBM63
  LZ751_09585 [UIT45428.1]
GH6+CBM2
  LZ751_02790 [UIT46633.1]
GH18
  LZ751_09415 [UIT45397.1]
GH20
  LZ751_09420 [UIT45398.1]
GH23
  LZ751_03340 [UIT46641.1]
  LZ751_09140 [UIT45350.1]
GH24
  LZ751_04275 [UIT46401.1]
  LZ751_06965 [UIT44966.1]
  LZ751_05380 [UIT46592.1]
  LZ751_06130 [UIT44822.1]
  LZ751_01960 [UIT45990.1]
GH25
  LZ751_07290 (fragment) [UIT45025.1]
GH28
  LZ751_07655 [UIT45090.1]
GH29
  LZ751_00375 [UIT45720.1]
  LZ751_10630 [UIT45603.1]
GH35
  LZ751_09450 [UIT45403.1]
GH92
  LZ751_09445 [UIT45402.1]
GH103
  LZ751_06470 (MltB) [UIT44878.1]
GH144
  LZ751_07555 [UIT46706.1]
GH186
  LZ751_10505 [UIT45580.1]
GHnc
  LZ751_06475 [UIT44879.1]
GT2
  LZ751_05830 [UIT44767.1]
  LZ751_06880 [UIT44951.1]
  LZ751_08000 [UIT45150.1]
  LZ751_05885 (MdoH) [UIT44775.1]
  LZ751_04590 [UIT46452.1]
  LZ751_05835 [UIT46680.1]
  LZ751_00695 [UIT45774.1]
GT4
  LZ751_09285 [UIT45374.1]
  LZ751_09255 [UIT45369.1]
  LZ751_07195 [UIT45008.1]
  LZ751_03770 [UIT46309.1]
  LZ751_00355 [UIT45717.1]
GT4+GT4
  LZ751_08020 [UIT45153.1]
  LZ751_09245 [UIT45367.1]
GT9
  LZ751_06350 [UIT44857.1]
GT19
  LZ751_01615 (LpxB) [UIT45932.1]
GT26
  LZ751_07180 [UIT45005.1]
GT28
  LZ751_09635 (MurG) [UIT45438.1]
GT30
  LZ751_00370 (WaaA) [UIT46598.1]
GT51
  LZ751_06720 (PbpC) [UIT44920.1]
  LZ751_08775 [UIT45282.1]
  LZ751_05785 (MtgA) [UIT44759.1]
  LZ751_09260 (MrcB) [UIT46733.1]
GT70
  LZ751_07185 [UIT45006.1]
GT119
  LZ751_09640 (FtsW) [UIT45439.1]
  LZ751_03160 (RodA) [UIT46202.1]
GT121
  LZ751_04585 [UIT46451.1]
  LZ751_00360 [UIT45718.1]
CE9
  LZ751_03750 (NagA) [UIT46305.1]
CE11
  LZ751_09605 (LpxC) [UIT45432.1]
CBM50
  LZ751_09380 [UIT45392.1]
  LZ751_09065 [UIT45335.1]